Organism: Setaria italica
Source: MapMan bin assignment (PLAZA 5.0)

Subgroup 1 (52):
Seita.2G109300, Seita.2G175800, Seita.2G299300, Seita.2G299400, Seita.2G299500, Seita.2G299700, Seita.2G299900, Seita.2G300000, Seita.2G300500, Seita.2G314200, Seita.2G347100, Seita.2G347200, Seita.2G347300, Seita.2G348100, Seita.3G040400, Seita.3G040500, Seita.3G060400, Seita.3G060600, Seita.3G078900, Seita.3G188800, Seita.3G353800, Seita.4G197400, Seita.5G045900, Seita.5G342300, Seita.5G342500,
Seita.5G342600, Seita.5G408900, Seita.6G018200, Seita.6G042800, Seita.7G056100, Seita.7G095600, Seita.7G095700, Seita.7G095800, Seita.7G096000, Seita.7G251100, Seita.7G251300, Seita.7G251500, Seita.7G251700, Seita.7G252000, Seita.7G252100, Seita.7G252200, Seita.7G252300, Seita.7G252400, Seita.7G252500, Seita.7G252600, Seita.7G252800, Seita.7G252900, Seita.9G157900, Seita.9G187200, Seita.9G195000,
Seita.9G356900, Seita.J029300

Subgroup 2 (32):
Seita.1G024200 Seita.1G132600 Seita.1G332200 Seita.2G348100 Seita.3G021200 Seita.3G083300 Seita.3G088700 Seita.3G276300 Seita.4G030800 Seita.4G061300 Seita.4G145900 Seita.4G233000 Seita.4G233100 Seita.5G144200 Seita.5G185800 Seita.5G264000 Seita.5G264100 Seita.5G264300 Seita.5G264500 Seita.5G264700 Seita.5G264800 Seita.5G265000 Seita.5G265100 Seita.5G408900 Seita.5G409000
Seita.6G018200 Seita.7G045600 Seita.7G095700 Seita.8G002900 Seita.9G019900 Seita.9G361900 Seita.9G363500

MapMan bin: Protein modification > phosphorylation > TKL protein kinase superfamily > G-Lectin protein kinase families
Identifier: 18.4.1.24
Parent bin: Protein modification > phosphorylation > TKL protein kinase superfamily
Child terms with annotated genes: Protein modification > phosphorylation > TKL protein kinase superfamily > G-Lectin protein kinase families > protein kinase (SD-1) (52); Protein modification > phosphorylation > TKL protein kinase superfamily > G-Lectin protein kinase families > protein kinase (SD-2) (32)
